EMBL GEMs Formosa algae KMM 3553: genome-scale metabolic model of Formosa algae KMM 3553
Built automatically with CarveMe from the RefSeq genome (Machado et al. 2018, PMID 30192979).

The model has 1507 reactions, 1113 metabolites and 640 genes. Metabolites by compartment: cytosol 804, periplasm 169, extracellular space 140.
The model file names no subsystems; reactions are grouped by the subsystem or pathway that their identifiers have in BiGG, VMH, KEGG or MetaCyc, so a group may be only a fragment of its pathway.

Subsystems (reactions, genes):
- Exchange and demand reactions: 142, 0
- Glycerophospholipid metabolism: 121, 11
- Cell Envelope Biosynthesis: 115, 38
- Cofactor and Prosthetic Group Biosynthesis: 114, 106
- Nucleotide Salvage Pathway: 95, 48
- Alternate Carbon Metabolism: 88, 73
- Transport, Inner Membrane: 83, 22
- Transport, Outer Membrane Porin: 60, 3
- Transport: 54, 25
- Lipopolysaccharide Biosynthesis / Recycling: 47, 23
- Membrane Lipid Metabolism: 43, 22
- Transport, extracellular: 30, 17
- Purine and Pyrimidine Biosynthesis: 25, 26
- Inorganic Ion Transport and Metabolism: 24, 12
- Glycolysis / Gluconeogenesis: 22, 26
- Arginine and proline metabolism: 21, 20
- Reactions with no subsystem: 21, 16
- Murein Recycling: 20, 12
- Valine, leucine, and isoleucine metabolism: 19, 16
- Methionine Metabolism: 19, 14
- Tyrosine, Tryptophan, and Phenylalanine Metabolism: 19, 18
- Histidine metabolism: 14, 12
- Transport, Outer Membrane: 13, 4
- Cysteine Metabolism: 13, 24
- Threonine and Lysine Metabolism: 13, 15
- Folate Metabolism: 12, 9
- Citric Acid Cycle: 11, 12
- Nitrogen metabolism: 11, 7
- Amino acids and related molecules: 11, 7
- Pentose phosphate pathway: 11, 9
- Glycine and Serine Metabolism: 9, 9
- Oxidative Phosphorylation: 9, 14
- Murein Biosynthesis: 9, 5
- Pyruvate metabolism: 8, 8
- 4 hydroxyphenylacetate catabolism: 7, 1
- Lipids: 7, 8
- Alanine and Aspartate Metabolism: 7, 10
- Carbohydrates and related molecules: 7, 4
- Lysine metabolism: 6, 5
- Xylan Metabolism: 6, 2
- Glutamate metabolism: 6, 10
- NAD Metabolism: 6, 6
- Anaplerotic Reactions: 5, 6
- Nucleotides and nucleic acids: 4, 4
- Pyrimidine metabolism: 4, 3
- Aromatic Compounds Degradation, B Ketoadipate pathway: 4, 1
- Valine, leucine and isoleucine degradation: 4, 2
- Central Metabolism: 4, 7
- Riboflavin metabolism: 3, 4
- Vitamins and Cofactor Biosynthesis: 3, 3
- TCA cycle: 3, 4
- Sulfur metabolism: 3, 3
- Purine metabolism: 3, 2
- Methylglyoxal Metabolism: 3, 4
- Starch and sucrose metabolism: 3, 3
- Sterol Biosynthesis: 3, 1
- Glycine, serine, alanine, and threonine metabolism: 3, 2
- Fatty acid synthesis: 3, 2
- Galactose metabolism: 2, 1
- Fatty Acid Degradation: 2, 4
- Nucleotide Metabolism: 2, 2
- Nucleotides: 2, 3
- Amino Acid Metabolism: 2, 1
- Glycerolipid metabolism: 2, 4
- Other Amino Acid Metabolism: 2, 2
- Membrane bioenergetics: 2, 2
- Polyprenyl Metabolism: 2, 1
- Fatty Acid Metabolism: 2, 0
- Glucan Metabolism: 2, 2
- Glutathione metabolism: 2, 1
- Laminarine Metabolism: 2, 2
- Biomass and maintenance functions: 2, 3
- Gluconeogenesis: 2, 1
- Respiration: 2, 2
- Aromatic Compound degradation: 2, 1
- Urea cycle and metabolism of amino groups: 1, 1
- Coenzymes and prosthetic groups: 1, 1
- IMP Biosynthesis: 1, 2
- Redox Metabolism: 1, 2
- Starch metabolism: 1, 1
- Phenylalanine, tyrosine and tryptophan biosynthesis: 1, 2
- Glycine, serine and threonine metabolism: 1, 0
- Transport, ABC system: 1, 0
- Alternate Carbon and Nitrogen source, Amines and Polyamines Metabolism: 1, 1
- Lysine biosynthesis: 1, 1
- Folate biosynthesis: 1, 1
- UTP/CTP de novo Synthesis: 1, 1
- Fatty acid activation: 1, 1
- Photosynthesis: 1, 0
- Membrane Metabolism: 1, 0
- Putative Transporters: 1, 0
- Glyoxylate and dicarboxylate metabolism: 1, 2
- Glyoxylate Metabolism: 1, 1
- Glycogen Metabolism: 1, 1
- Calvin cycle/Pentose phosphate pathway: 1, 0
- Butanoate metabolism: 1, 2
- Tyrosine metabolism: 1, 1
- Terpenoid backbone biosynthesis: 1, 1
- Fatty acid elongation: 1, 2
- Respiratory chain: 1, 1
- 1 2 Propanediol Catabolism: 1, 0
- Wood Ljungadhl Pathway: 1, 0
- Nicotinate and nicotinamide metabolism: 1, 1
- Other: 1, 0
- Nitrite metabolism: 1, 1
- Photorespiration/Glyoxylate Degredation: 1, 1
- Propanoate metabolism: 1, 3
- Vitamin B6 metabolism: 1, 2
- Pyridoxine Metabolism: 1, 1
- Alternate Carbon source: 1, 0
- Fructose and mannose metabolism: 1, 0
- Secondary transporters: 1, 1
- SUC transport: 1, 0
- Cofactor and Prosthetic Group Metabolism: 1, 3
- Aminosugar metabolism: 1, 1

Biomass reaction Biomass reaction: 0.000215957 10-Formyltetrahydrofolate + 0.497466 L-Alanine + 0.000215957 S-Adenosyl-L-methionine + 0.286451 L-Arginine + 0.233442 L-Asparagine + 0.233442 L-Aspartate + 52.4155 ATP + 0.00504062 Calcium + 0.00504062 Chloride + 0.000557809 Coenzyme A + 9.68419e-05 Co2+ + 0.129292 CTP + 0.000686609 Cu2+ + 0.0886878 L-Cysteine + 0.0253397 DATP + 0.0261638 DCTP + 0.0261638 DGTP + 0.0253397 DTTP + 0.000215957 Flavin adenine dinucleotide oxidized + 0.00650293 Fe2+ + 0.00756142 Fe3+ + 0.254849 L-Glutamine + 0.254849 L-Glutamate + 0.59329 Glycine + 0.208303 GTP + 47.0666 H2O + 0.0917461 L-Histidine + 0.281354 L-Isoleucine + 0.189029 Potassium + 0.436303 L-Leucine + 0.332324 L-Lysine + 0.148832 L-Methionine + 0.00840103 Magnesium + 0.000215957 5,10-Methylenetetrahydrofolate + 0.000669178 Mn2+ + 9.68419e-05 Menaquinol 8 + 0.00177318 Nicotinamide adenine dinucleotide + 0.000432883 Nicotinamide adenine dinucleotide phosphate + 0.179414 L-Phenylalanine + 0.214074 L-Proline + 0.000215957 Pyridoxal 5'-phosphate + 0.000215957 Riboflavin + 0.208977 L-Serine + 0.004201 Sulfate + 0.000215957 5,6,7,8-Tetrahydrofolate + 0.000215957 Thiamine diphosphate + 0.245675 L-Threonine + 0.0550478 L-Tryptophan + 0.133541 L-Tyrosine + 0.0968419 Undecaprenyl-diphospho-N-acetylmuramoyl-(N-acetylglucosamine)-L-ala-D-glu-meso-2,6-diaminopimeloyl-D-ala-D-ala + 0.139553 UTP + 0.409798 L-Valine + 0.000330231 Zinc => 52.2462 ADP + 52.2462 H+ + 52.242 Phosphate + 0.749462 Diphosphate